Starch and sucrose metabolism in Acetivibrio ethanolgignens ACET 33324
Subsystem of AGORA2 Acetivibrio ethanolgignens ACET 33324, a genome-scale metabolic model of Acetivibrio ethanolgignens ACET 33324, version 2.01. It holds 21 reactions and 11 genes.

- 8 H2O + starch, structure 1 (1,6-{7[1,4-Glc], 4[1,4-Glc]}) → 8 D-glucose + starch, structure 2 (1,6-{2[1,4-Glc], [1,4-Glc]}) in the extracellular space. Alpha-Amylase, Extracellular (Strch1 -> Strch2), no gene assigned. MetaNetX MNXR95832.
- H2O + starch, structure 2 (1,6-{2[1,4-Glc], [1,4-Glc]}) → D-glucose + Maltose in the extracellular space. Oligo-1, 6-Glucosidase (Strch2 ->Strch3), Extracellular, no gene assigned. MetaNetX MNXR102084.
- Dextrin + 5 H2O → 6 D-glucose in the cytosol. Maltodextrin glucosidase (dextrin) (EC 3.2.1.20), encoded by ASU35_RS15210. MetaNetX MNXR94314.
- Maltose + phosphate ⇌ beta D-Glucose 1-phosphate + D-glucose in the cytosol. Maltose phosphorylase (EC 2.4.1.8), encoded by ASU35_RS11755 and ASU35_RS11755. MetaNetX MNXR93724.
- phosphate + Trehalose ⇌ beta D-Glucose 1-phosphate + D-glucose in the cytosol. alpha,alpha-Trehalose:orthophosphate beta-D-glucosyltransferase (EC 2.4.1.64), encoded by ASU35_RS11755 and ASU35_RS11755. MetaNetX MNXR93767.
- ADP alpha-D-glucoside(2-) → ADP + Glycogen + H+ in the cytosol. glycogen synthase (ADPGlc) (EC 2.4.1.21), encoded by ASU35_RS07750. MetaNetX MNXR80378.
- Glycogen + phosphate → D-Glucose 1-phosphate in the cytosol. glycogen phosphorylase, encoded by ASU35_RS14440 or ASU35_RS12495 or ASU35_RS04020. MetaNetX MNXR93939.
- CTP + D-Glucose 1-phosphate + H+ ⇌ CDPglucose + Diphosphate in the cytosol. Glucose-1-phosphate cytidylyltransferase (EC 2.7.7.33), encoded by ASU35_RS17835. MetaNetX MNXR71287.
- H2O + Isomaltose, Brachiose → 2 D-glucose in the cytosol. Isomaltose 6-alpha-D-glucanohydrolase (EC 3.2.1.10), encoded by ASU35_RS15210. MetaNetX MNXR93734.
- H2O + Maltose 6-phosphate → D-Glucose 6-phosphate + D-glucose in the cytosol. maltose-6-phosphate hydrolase (EC 3.2.1.122), encoded by ASU35_RS17665. MetaNetX MNXR93691.
- Maltose + maltotriose → D-glucose + Maltotetraose in the cytosol. Amylomaltase (maltotriose) (EC 2.4.1.25), encoded by ASU35_RS13735. MetaNetX MNXR94163.
- Maltose + Maltotetraose → D-glucose + maltopentaose in the cytosol. Amylomaltase (maltotetraose) (EC 2.4.1.25), encoded by ASU35_RS13735. MetaNetX MNXR94164.
- Maltose + maltopentaose → D-glucose + Maltohexaose in the cytosol. Amylomaltase (maltopentaose) (EC 2.4.1.25), encoded by ASU35_RS13735. MetaNetX MNXR94165.
- Maltose + Maltohexaose → D-glucose + maltoheptaose in the cytosol. Amylomaltase (maltohexaose) (EC 2.4.1.25), encoded by ASU35_RS13735. MetaNetX MNXR94166.
- H2O + maltoheptaose → D-glucose + Maltohexaose in the cytosol. Maltodextrin glucosidase (maltoheptaose) (EC 3.2.1.1), encoded by ASU35_RS15210. MetaNetX MNXR94230.
- H2O + Maltohexaose → D-glucose + maltopentaose in the cytosol. Maltodextrin glucosidase (maltohexaose) (EC 3.2.1.1), encoded by ASU35_RS15210. MetaNetX MNXR94229.
- H2O + maltopentaose → D-glucose + Maltotetraose in the cytosol. Maltodextrin glucosidase (maltopentaose) (EC 3.2.1.1), encoded by ASU35_RS15210. MetaNetX MNXR93798.
- H2O + Maltotetraose → D-glucose + maltotriose in the cytosol. Maltodextrin glucosidase (maltotetraose) (EC 3.2.1.1), encoded by ASU35_RS15210. MetaNetX MNXR94228.
- H2O + maltotriose → D-glucose + Maltose in the cytosol. Maltodextrin Glucosidase (Maltotriose) (EC 3.2.1.20), encoded by ASU35_RS15210. MetaNetX MNXR101619.
- H2O + Maltose → 2 D-glucose in the cytosol. Alpha-Glucosidase (EC 3.2.1.20), encoded by ASU35_RS15210 or ASU35_RS03600. KEGG R00028; MetaNetX MNXR101350.
- Acetyl-CoA + Maltose ⇌ Acetyl-maltose + CoA in the cytosol. maltose O-acetyltransferase (EC 2.3.1.79), encoded by ASU35_RS13795. MetaNetX MNXR3392.

Genes: ASU35_RS13735, ASU35_RS15210, ASU35_RS17835, ASU35_RS14440, ASU35_RS12495, ASU35_RS04020, ASU35_RS07750, ASU35_RS03600, ASU35_RS17665, ASU35_RS13795, ASU35_RS11755